One subsystem of Gut microbiome atlas model msp_1568, a genome-scale metabolic model of unclassified Prevotella (metagenomic species pangenome msp_1568): 9 reactions.
The model file names no subsystems; reactions are grouped by the subsystem or pathway that their identifiers have in BiGG, VMH, KEGG or MetaCyc, so a group may be only a fragment of its pathway.

reaction | equation | compartment | EC | gene rule | PMID
Glycerol:NAD+ oxidoreductase | NADH + H+ + D-Glyceraldehyde -> NAD + Glycerol | cytosol | 1.1.1.1, 1.1.1.2, 1.1.1.21, 1.1.1.72 | - | -
ATP:glycerol 3-phosphotransferase | ATP + Glycerol -> ADP + Glycerol-3-phosphate | cytosol | 2.7.1.30 | - | -
acyl-CoA:sn-glycerol-3-phosphate 1-O-acyltransferase | Glycerol-3-phosphate + Acyl-CoA -> CoA + 1-Acyl-sn-glycerol 3-phosphate | cytosol | 2.3.1.15 | - | -
1-acylglycerol-3-phosphate O-acyltransferase | 1-Acyl-sn-glycerol 3-phosphate + Acyl-CoA -> CoA + 1,2-diacyl-sn-glycerol 3-phosphate | cytosol | 2.3.1.51 | - | -
Glycerol:NADP+ oxidoreductase | NADPH + H+ + D-Glyceraldehyde -> NADP + Glycerol | cytosol | 1.1.1.1, 1.1.1.2, 1.1.1.21, 1.1.1.72 | - | -
ATP:1,2-diacylglycerol 3-phosphotransferase | ATP + 1,2-Diacyl-sn-glycerol -> ADP + 1,2-diacyl-sn-glycerol 3-phosphate | cytosol | 2.7.1.107 | - | -
UDPglucose:1,2-diacylglycerol 3-D-glucosyltransferase | UDP-glucose + 1,2-Diacyl-sn-glycerol <-> UDP + Glcbeta1->3acyl2Gro | cytosol | 2.4.1.157 | - | -
UDP-sulfoquinovose:diacylglycerol alpha-D-sulfoquinovosyltransferase | UDP-6-sulfoquinovose + 1,2-Diacyl-sn-glycerol <-> UDP + SQDG | cytosol | 2.4.1.- | - | -
Digalactosyl-diacylglycerol galactohydrolase | H2O + DGDG -> Galactose + MGDG | cytosol | 3.2.1.22 | - | -

Subsystem: Glycerolipid metabolism